# Solute transport > carrier-mediated transport > CPA superfamily > CPA-1 family > proton:lithium/sodium cation antiporter (SOS1)

Organism: Coffea canephora
Source: MapMan bin assignment (PLAZA 5.0)

Genes assigned to this bin (2):
- Cc11_g05270
- Cc11_g05260

Identifier: 24.2.8.1.2
Parent bin: Solute transport > carrier-mediated transport > CPA superfamily > CPA-1 family
